MapMan bin: Enzyme classification > EC_1 oxidoreductases > EC_1 > 1 oxidoreductase acting on CH-OH group of donor
Species: Galdieria sulphuraria
Database: MapMan bin assignment (Mercator4 X4, Ensembl Plants 39)
Identifier: 50.1.1
Parent bin: Enzyme classification > EC_1 oxidoreductases

Genes assigned to this bin (24):
Gasu_24590, Gasu_29530, Gasu_09130, Gasu_33160, Gasu_15760, Gasu_16070, Gasu_07380, Gasu_23120, Gasu_44700, Gasu_44860, Gasu_17360, Gasu_57970, Gasu_45570, Gasu_29520, Gasu_11210, Gasu_23710, Gasu_30670, Gasu_11390, Gasu_64050, Gasu_14740, Gasu_58490, Gasu_04450, Gasu_53790, Gasu_34980
